One carbon pool by folate - Bremia lactucae (lettuce downy mildew)
KEGG pathway blac00670
Organism: Bremia lactucae (lettuce downy mildew) (Eukaryotes > Protists > Stramenopiles > Oomycetes)
Projected from a reference pathway through KEGG orthologs, so not all of it need apply to this organism.
Only part of this genome's gene assignments is listed here.
Class: Metabolism > Metabolism of cofactors and vitamins

Cysteine biosynthesis, homocysteine + serine => cysteine (module M00338, complete in this genome)
1. L-Serine + L-Homocysteine => L-Cystathionine. L-Serine + L-Homocysteine <=> L-Cystathionine + H2O (R01290, EC 4.2.1.22). Catalysed by cystathionine beta-synthase: CCR75_000355 (94344134).
2. L-Cystathionine => L-Cysteine. L-Cystathionine + H2O <=> L-Cysteine + Ammonia + 2-Oxobutanoate (R01001, EC 4.4.1.1). Catalysed by cystathionine gamma-lyase: CCR75_000868 (94344645).

Methionine degradation (module M00035, partly present)
1. L-Methionine => S-Adenosyl-L-methionine. Orthophosphate + Diphosphate + S-Adenosyl-L-methionine <=> ATP + L-Methionine + H2O (R00177, EC 2.5.1.6). Catalysed by S-adenosylmethionine synthetase: CCR75_002010 (94345781).
2. S-Adenosyl-L-methionine => S-Adenosyl-L-homocysteine. Reaction R04858.
3. S-Adenosyl-L-homocysteine => L-Homocysteine. S-Adenosyl-L-homocysteine + H2O <=> Adenosine + L-Homocysteine (R00192, EC 3.13.2.1). Catalysed by adenosylhomocysteinase: CCR75_001644 (94345417).
4. L-Serine + L-Homocysteine => L-Cystathionine. Reaction R01290 (CCR75_000355), as in step 1 of module M00338.

C1-unit interconversion, eukaryotes (module M00141, partly present)
1. Tetrahydrofolate <=> 5,10-Methylenetetrahydrofolate. 5,10-Methylenetetrahydrofolate + Glycine + H2O <=> Tetrahydrofolate + L-Serine (R00945, EC 2.1.2.1). Catalysed by glycine hydroxymethyltransferase: CCR75_000798 (94344575), CCR75_001301 (94345076).
2. 5,10-Methylenetetrahydrofolate <=> 5,10-Methenyltetrahydrofolate. 5,10-Methylenetetrahydrofolate + NAD+ <=> 5,10-Methenyltetrahydrofolate + NADH (R01218, EC 1.5.1.15). Catalysed by methylenetetrahydrofolate dehydrogenase (NAD+): CCR75_006599 (94350338).
3. 5,10-Methenyltetrahydrofolate <=> 10-Formyltetrahydrofolate. Reaction R01655.
4. 10-Formyltetrahydrofolate <=> Tetrahydrofolate. Reaction R00943.

Further reactions
Betaine aldehyde => Betaine. Betaine aldehyde + NAD+ + H2O <=> Betaine + NADH + 2 H+ (R02565, EC 1.2.1.8). Catalysed by aldehyde dehydrogenase family 7 member A1: CCR75_002397 (94346165), CCR75_006647 (94350386).
Betaine aldehyde => Betaine. Betaine aldehyde + NADP+ + H2O <=> Betaine + NADPH + 2 H+ (R02566, EC 1.2.1.8). Catalysed by aldehyde dehydrogenase family 7 member A1: CCR75_002397, CCR75_006647.
Tetrahydrofolate <=> 5,10-Methylenetetrahydrofolate. [Protein]-S8-aminomethyldihydrolipoyllysine + Tetrahydrofolate <=> Dihydrolipoylprotein + 5,10-Methylenetetrahydrofolate + Ammonia (R04125, EC 2.1.2.10). Catalysed by glycine cleavage system T protein (aminomethyltransferase): CCR75_009249 (94352962).
5,10-Methylenetetrahydrofolate <=> Dihydrofolate. dUMP + 5,10-Methylenetetrahydrofolate <=> Dihydrofolate + dTMP (R02101, EC 2.1.1.45). Catalysed by dihydrofolate reductase / thymidylate synthase: CCR75_002070 (94345841).
Dihydrofolate <=> Tetrahydrofolate. Tetrahydrofolate + NAD+ <=> Dihydrofolate + NADH + H+ (R00936, EC 1.5.1.3). Catalysed by dihydrofolate reductase / thymidylate synthase: CCR75_002070.
Dihydrofolate <=> Tetrahydrofolate. Tetrahydrofolate + NADP+ <=> Dihydrofolate + NADPH + H+ (R00939, EC 1.5.1.3). Catalysed by dihydrofolate reductase / thymidylate synthase: CCR75_002070.
5,10-Methenyltetrahydrofolate => Folinic acid. Folinic acid <=> 5,10-Methenyltetrahydrofolate + H2O (R02300, EC 2.1.2.10). Catalysed by glycine cleavage system T protein (aminomethyltransferase): CCR75_009249.
10-Formyltetrahydrofolate <=> Tetrahydrofolate. 10-Formyltetrahydrofolate + 1-(5'-Phosphoribosyl)-5-amino-4-imidazolecarboxamide <=> Tetrahydrofolate + 1-(5'-Phosphoribosyl)-5-formamido-4-imidazolecarboxamide (R04560, EC 2.1.2.3). Catalysed by phosphoribosylaminoimidazolecarboxamide formyltransferase / IMP cyclohydrolase: CCR75_003814 (94347578).
Folate => Tetrahydrofolate. Tetrahydrofolate + 2 NAD+ <=> Folate + 2 NADH + 2 H+ (R00937, EC 1.5.1.3). Catalysed by dihydrofolate reductase / thymidylate synthase: CCR75_002070.
Folate => Tetrahydrofolate. Tetrahydrofolate + 2 NADP+ <=> Folate + 2 NADPH + 2 H+ (R00940, EC 1.5.1.3). Catalysed by dihydrofolate reductase / thymidylate synthase: CCR75_002070.
Folate <=> Dihydrofolate. Dihydrofolate + NAD+ <=> Folate + NADH + H+ (R02235, EC 1.5.1.3). Catalysed by dihydrofolate reductase / thymidylate synthase: CCR75_002070.
Folate <=> Dihydrofolate. Dihydrofolate + NADP+ <=> Folate + NADPH + H+ (R02236, EC 1.5.1.3). Catalysed by dihydrofolate reductase / thymidylate synthase: CCR75_002070.

Other genes on the map
CCR75_006968 (94350703): glycine cleavage system P protein (glycine dehydrogenase) [K00281; EC 1.4.4.2]
CCR75_000035 (94343814): dihydrolipoyl dehydrogenase [K00382; EC 1.8.1.4]

Modules complete in this genome
Cysteine biosynthesis, homocysteine + serine => cysteine (M00338)
Glycine cleavage system (M00621)
